RNA polymerase in Mucilaginibacter gotjawali SA3-7

Genome GCF_002355435.1 (Bacteroidota); 6 of 16 orthologous groups present.

- RpoA, DNA-directed RNA polymerase, alpha subunit/40 kD subunit (COG0202): MgSA37_RS05135 (WP_096350156.1, 330 aa)
- RpoB, DNA-directed RNA polymerase, beta subunit/140 kD subunit (COG0085): MgSA37_RS17570 (WP_096353753.1, 1267 aa)
- RpoC, DNA-directed RNA polymerase, beta' subunit/160 kD subunit (COG0086): MgSA37_RS17565 (WP_096353751.1, 1428 aa)
- RpoD, DNA-directed RNA polymerase, sigma subunit (sigma70/sigma32) (COG0568): MgSA37_RS08830 (WP_094570678.1, 286 aa), MgSA37_RS10955 (WP_096351898.1, 281 aa), MgSA37_RS19220 (WP_096354199.1, 285 aa)
- RpoE, DNA-directed RNA polymerase specialized sigma subunit, sigma24 family (COG1595): MgSA37_RS00040 (WP_232010749.1, 234 aa), MgSA37_RS00355 (WP_096349300.1, 199 aa), MgSA37_RS00695 (WP_232010755.1, 178 aa), MgSA37_RS01090 (WP_096349436.1, 183 aa), MgSA37_RS01565 (WP_172885280.1, 192 aa), MgSA37_RS01740 (WP_096349560.1, 184 aa), MgSA37_RS01885 (WP_096349588.1, 195 aa), MgSA37_RS02120 (WP_096349626.1, 189 aa), MgSA37_RS03395 (WP_096349852.1, 178 aa), MgSA37_RS03760 (WP_096349917.1, 184 aa), MgSA37_RS06075 (WP_096350403.1, 184 aa), MgSA37_RS07720 (WP_096350968.1, 187 aa), MgSA37_RS08405 (WP_096351174.1, 181 aa), MgSA37_RS09100 (WP_096351375.1, 169 aa), MgSA37_RS09520 (WP_157750515.1, 218 aa), MgSA37_RS10290 (WP_096351708.1, 189 aa), MgSA37_RS10845 (WP_096351864.1, 193 aa), MgSA37_RS10970 (WP_096351904.1, 195 aa), MgSA37_RS13850 (WP_096352705.1, 165 aa), MgSA37_RS14780 (WP_096352964.1, 184 aa), MgSA37_RS15970 (WP_096353292.1, 213 aa), MgSA37_RS16685 (WP_096353498.1, 201 aa), MgSA37_RS17080 (WP_096357559.1, 182 aa), MgSA37_RS18785 (WP_096354078.1, 209 aa), MgSA37_RS20720 (WP_096354656.1, 194 aa), MgSA37_RS22800 (WP_096355349.1, 194 aa), MgSA37_RS22955 (WP_096355399.1, 160 aa), MgSA37_RS24480 (WP_096355930.1, 189 aa), MgSA37_RS25125 (WP_096356169.1, 204 aa), MgSA37_RS25430 (WP_096356276.1, 187 aa), MgSA37_RS25885 (WP_096356436.1, 196 aa), MgSA37_RS26405 (WP_096356622.1, 214 aa), MgSA37_RS27230 (WP_096356901.1, 193 aa), MgSA37_RS27885 (WP_096357117.1, 189 aa)
- RpoN, DNA-directed RNA polymerase specialized sigma subunit, sigma54 homolog (COG1508): MgSA37_RS10035 (WP_096351634.1, 491 aa)
Not found in this genome: RpoE (COG3343), RpoEps (COG5503), RpoF (COG1460), RpoZ (COG1758), FliA (COG1191), RPB5 (COG2012), RPB7 (COG1095), RPB9 (COG1594), RPB11 (COG1761), RPC10 (COG1996)
